Folate biosynthesis in unclassified Clostridiales 5 (metagenomic species pangenome msp_0704)
Subsystem of Gut microbiome atlas model msp_0704, a genome-scale metabolic model of unclassified Clostridiales 5 (metagenomic species pangenome msp_0704). It holds 5 reactions.
The model file names no subsystems; reactions are grouped by the subsystem or pathway that their identifiers have in BiGG, VMH, KEGG or MetaCyc, so a group may be only a fragment of its pathway.

reaction | equation | compartment | EC | gene rule | PMID
rxn00689: Tetrahydrofolate:L-glutamate gamma-ligase (ADP-forming) | ATP + L-Glutamate + Tetrahydrofolate => ADP + Phosphate + H+ + THF-L-glutamate | cytosol | 6.3.2.17 | - | -
rxn01603: 7,8-dihydropteroate:L-glutamate ligase (ADP-forming) | ATP + L-Glutamate + Dihydropteroate => ADP + Phosphate + H+ + Dihydrofolate | cytosol | 6.3.2.12, 6.3.2.17 | - | -
rxn02503: ATP:2-amino-4-hydroxy-6-hydroxymethyl-7,8-dihydropteridine | ATP + 6-hydroxymethyl dihydropterin => AMP + 2-Amino-4-hydroxy-6-hydroxymethyl-7-8-dihydropteridinediphosphate | cytosol | 2.7.6.3 | - | -
rxn03167: 2-Amino-4-hydroxy-6-(erythro-1,2,3-trihydroxypropyl) | 3 H2O + 7,8-Dihydroneopterin 3'-triphosphate => 3 Phosphate + 3 H+ + Dihydroneopterin | cytosol | 3.1.3.1 | - | -
rxn03841: 4-amino-4-deoxychorismate pyruvate-lyase | ADC => Pyruvate + H+ + ABEE | cytosol | 4.1.3.38 | - | -